GMP biosynthesis in Sinosporangium album

Class: Purine metabolism. Proteins placed by automatic annotation (unreviewed entries).

Sub-pathway: GMP from XMP (L-Gln route)
Step 1 of 1: GMP synthase (glutamine-hydrolyzing) (EC 6.3.5.2). Genes: guaA (SAMN05421505_11739, A0A1G8CZF6)
  XMP + L-glutamine + ATP + H2O = GMP + L-glutamate + AMP + diphosphate + 2 H(+) [RHEA:11680]
